MapMan bin: Amino acid metabolism > biosynthesis > serine family > glycine
Species: Secale cereale
Database: MapMan bin assignment (PLAZA 5.0)
Identifier: 4.1.4.3
Parent bin: Amino acid metabolism > biosynthesis > serine family
Child terms with annotated genes: Amino acid metabolism > biosynthesis > serine family > glycine > serine hydroxymethyltransferase (SHM) (3)

Amino acid metabolism > biosynthesis > serine family > glycine > serine hydroxymethyltransferase (SHM) (3):
- GWHGASIY002874
- GWHGASIY011353
- GWHGASIY016870
